DNA replication in Mytilus coruscus

Class: Genetic information processing. Proteins placed by automatic annotation (unreviewed entries).

Member: ribonucleoside-diphosphate reductase (EC 1.17.4.1). Genes: MCOR_53525 (A0A6J8EQM1)
  a 2'-deoxyribonucleoside 5'-diphosphate + [thioredoxin]-disulfide + H2O = a ribonucleoside 5'-diphosphate + [thioredoxin]-dithiol [RHEA:23252]
